# Cell division > DNA replication

Organism: Chenopodium quinoa
Source: MapMan bin assignment (MapMan store resource 546)

Cell division > DNA replication > preinitiation (48):
aur62000111-ra, aur62001036-ra, aur62001297-ra, aur62001671-ra, aur62003613-ra, aur62003976-ra, aur62004371-ra, aur62004920-ra, aur62005767-ra, aur62006141-ra, aur62008508-ra, aur62009398-ra, aur62010429-ra, aur62011272-ra, aur62011814-ra, aur62011890-ra, aur62012360-ra, aur62014211-ra, aur62016793-ra, aur62017924-ra, aur62019289-ra, aur62019348-ra, aur62020110-ra, aur62021582-ra, aur62022348-ra,
aur62022427-ra, aur62022580-ra, aur62023080-ra, aur62024658-ra, aur62024731-ra, aur62025682-ra, aur62027610-ra, aur62028790-ra, aur62030102-ra, aur62030235-ra, aur62031489-ra, aur62032598-ra, aur62033087-ra, aur62034021-ra, aur62034150-ra, aur62039303-ra, aur62040269-ra, aur62040986-ra, aur62042026-ra, aur62042103-ra, aur62042521-ra, aur62042716-ra, aur62042764-ra

Cell division > DNA replication > initiation (18):
aur62000794-ra, aur62005173-ra, aur62010046-ra, aur62010162-ra, aur62011830-ra, aur62012091-ra, aur62013038-ra, aur62013162-ra, aur62022323-ra, aur62024673-ra, aur62027127-ra, aur62034382-ra, aur62038821-ra, aur62039263-ra, aur62039375-ra, aur62040504-ra, aur62042605-ra, aur62043704-ra

Cell division > DNA replication > elongation (50):
- aur62000236-ra
- aur62000499-ra
- aur62001707-ra
- aur62001915-ra
- aur62002056-ra
- aur62003055-ra
- aur62003893-ra
- aur62005568-ra
- aur62005646-ra
- aur62006583-ra
- aur62006845-ra
- aur62007386-ra
- aur62007869-ra
- aur62008537-ra
- aur62008715-ra
- aur62009043-ra
- aur62009793-ra
- aur62010636-ra
- aur62010830-ra
- aur62012036-ra
- aur62012192-ra
- aur62014313-ra
- aur62015368-ra
- aur62017279-ra
- aur62018601-ra
- aur62019054-ra
- aur62019605-ra
- aur62019828-ra
- aur62020074-ra
- aur62020619-ra
- aur62021305-ra
- aur62021554-ra
- aur62022826-ra
- aur62024162-ra
- aur62025182-ra
- aur62025519-ra
- aur62028170-ra
- aur62028904-ra
- aur62028992-ra
- aur62030671-ra
- aur62032913-ra
- aur62033224-ra
- aur62037577-ra
- aur62038453-ra
- aur62038763-ra
- aur62039240-ra
- aur62041784-ra
- aur62042150-ra
- aur62043421-ra
- aur62043484-ra

Cell division > DNA replication > maturation (12):
aur62014959-ra aur62041514-ra aur62018626-ra aur62023352-ra aur62020698-ra aur62007362-ra aur62003554-ra aur62029176-ra aur62042081-ra aur62028026-ra aur62013806-ra aur62017868-ra

Cell division > DNA replication > telomere replication (26):
- aur62001491-ra
- aur62013945-ra
- aur62041247-ra
- aur62000285-ra
- aur62039363-ra
- aur62001769-ra
- aur62018066-ra
- aur62011993-ra
- aur62031379-ra
- aur62037555-ra
- aur62012108-ra
- aur62037152-ra
- aur62025099-ra
- aur62006633-ra
- aur62032313-ra
- aur62025998-ra
- aur62015269-ra
- aur62016631-ra
- aur62019586-ra
- aur62011430-ra
- aur62024404-ra
- aur62009879-ra
- aur62014136-ra
- aur62009557-ra
- aur62042538-ra
- aur62040462-ra

Cell division > DNA replication > organelle machinery (54):
- aur62000215-ra
- aur62000718-ra
- aur62002375-ra
- aur62004659-ra
- aur62005246-ra
- aur62005721-ra
- aur62005735-ra
- aur62006560-ra
- aur62011461-ra
- aur62011944-ra
- aur62013396-ra
- aur62013398-ra
- aur62014143-ra
- aur62014305-ra
- aur62016594-ra
- aur62017157-ra
- aur62018343-ra
- aur62018352-ra
- aur62020658-ra
- aur62021340-ra
- aur62022239-ra
- aur62022260-ra
- aur62023576-ra
- aur62023806-ra
- aur62024524-ra
- aur62025821-ra
- aur62026116-ra
- aur62028071-ra
- aur62028826-ra
- aur62028836-ra
- aur62029049-ra
- aur62029886-ra
- aur62030314-ra
- aur62030324-ra
- aur62031373-ra
- aur62031374-ra
- aur62031953-ra
- aur62032179-ra
- aur62032259-ra
- aur62032914-ra
- aur62033255-ra
- aur62033887-ra
- aur62033945-ra
- aur62034097-ra
- aur62035647-ra
- aur62036939-ra
- aur62038508-ra
- aur62038547-ra
- aur62038549-ra
- aur62038556-ra
- aur62038558-ra
- aur62042836-ra
- aur62043895-ra
- aur62044451-ra

Identifier: 13.1
Parent bin: Cell division
Child terms with annotated genes: Cell division > DNA replication > preinitiation (48); Cell division > DNA replication > initiation (18); Cell division > DNA replication > elongation (50); Cell division > DNA replication > maturation (12); Cell division > DNA replication > telomere replication (26); Cell division > DNA replication > organelle machinery (54)
